CFHR2: predicted functional interactions
Reactome functional interaction network. Organism: Homo sapiens.

- CFHR2 has a predicted functional interaction (classifier score) with CFHR1 (0.93), CFHR3 (0.88), CFI (0.89).